Organism: Achromobacter xylosoxidans A8, genome GCF_000165835.1 (Betaproteobacteria); 5 of 8 orthologous groups of one pathway present.

- Rpe, Ribulose-5-phosphate 3-epimerase (COG0036; EC 5.1.3.1): AXYL_RS01705 (WP_013391099.1, 242 aa)
- RpiA, Ribose 5-phosphate isomerase A (COG0120; EC 5.3.1.6): AXYL_RS09945 (WP_013392661.1, 226 aa)
- RpiB, Ribose 5-phosphate isomerase B (COG0698; EC 5.3.1.6): AXYL_RS06695 (WP_013392034.1, 142 aa)
- TktA, Transketolase (COG0021; EC 2.2.1.1): AXYL_RS25325 (WP_013395727.1, 678 aa)
- TalB, Transaldolase (COG0176; EC 2.2.1.2): AXYL_RS24720 (WP_013395605.1, 317 aa)
Not found in this genome: Zwf (COG0364), Pgl (COG0363), Gnd (COG0362)

Pathway or system: Pentose phosphate pathway.
